Organism: Neorickettsia sennetsu Miyayama, genome GCF_000013165.1 (Alphaproteobacteria); 8 of 18 orthologous groups of one pathway present.

- VirB3, Type IV secretion system core protein VirB3 (COG3702): NSE_RS03525 (WP_011452237.1, 98 aa)
- VirB4, Type IV secretion system ATPase VirB4 (COG3451): NSE_RS03120 (WP_011452147.1, 750 aa), NSE_RS03520 (WP_011452236.1, 803 aa)
- VirB6, Type IV secretion/DNA transfer system core protein VirB6, VirB6//TrbL family (COG3704): NSE_RS03500 (WP_227028948.1, 1141 aa), NSE_RS03505 (WP_011452233.1, 1169 aa), NSE_RS03510 (WP_227028949.1, 848 aa), NSE_RS03515 (WP_011452235.1, 873 aa)
- VirB8, Type IV secretion/DNA transfer system core protein VirB8 (COG3736): NSE_RS00830 (WP_011451612.1, 215 aa), NSE_RS03020 (WP_011452125.1, 225 aa)
- VirB9, Type IV secretion/DNA transfer system protein VirB9/TraO/TrbG/CagX (COG3504): NSE_RS00825 (WP_011451611.1, 266 aa), NSE_RS03015 (WP_011452124.1, 240 aa)
- VirB10, Type IV secretion/DNA transfer system protein VirB10/TraF (COG2948): NSE_RS03010 (WP_011452123.1, 457 aa)
- VirB11, Type IV secretion system ATPase VirB11/Archaellum biosynthesis ATPase ArlI/FlaI (COG0630): NSE_RS03005 (WP_011452122.1, 331 aa)
- VirD4, Type IV secretion/DNA transfer system ATPase VirD4/TraG/TraD (COG3505): NSE_RS03000 (WP_011452121.1, 641 aa)
Not found in this genome: VirB1 (COG6031), VirB2 (COG3838), VirB5 (COG6032), VirB7 (COG6033), VirD2 (COG3843), VirJ (COG3946), TraF (COG4959), TrbD (COG5268), TrbF (COG3701), TrbL (COG3846)

Pathway or system: Type IV secretion system.
